Pathway: Glycosphingolipid biosynthesis - ganglio series - Apostichopus japonicus (Japanese sea cucumber)
KEGG pathway ajj00604
Organism: Apostichopus japonicus (Japanese sea cucumber) (Eukaryotes > Animals > other Deuterostomes > Echinoderms)
The steps and any description are KEGG's general ones. This genome's genes are matched to them by orthology.
Only part of this genome's gene assignments is listed here.
Class: Metabolism > Glycan biosynthesis and metabolism

Glycosphingolipid biosynthesis, ganglio series, LacCer => GT3 (module M00069, partly present):
(1) Lactosylceramide => GM3. Reaction R05937.
(2) GM3 => GD3. CMP-N-acetylneuraminate + GM3 <=> CMP + GD3 (R05940, EC 2.4.3.8). Catalysed by alpha-N-acetylneuraminate alpha-2,8-sialyltransferase (sialyltransferase 8A): 139969064, 139969066, 139969067.
(3) GD3 => GT3. CMP-N-acetylneuraminate + GD3 <=> CMP + GT3 (R05947, EC 2.4.3.8). Catalysed by alpha-N-acetylneuraminate alpha-2,8-sialyltransferase (sialyltransferase 8A): 139969064, 139969066, 139969067.

Further reactions:
Asialo-GM1 => GM1b. CMP-N-acetylneuraminate + Asialo-GM1 <=> CMP + GM1b (R05957, EC 2.4.3.2). Catalysed by beta-galactoside alpha-2,3-sialyltransferase (sialyltransferase 4B): 139962383, 139962479, 139962494.
GM1b => GD1a. CMP-N-acetylneuraminate + GM1b <=> CMP + GD1a (R05959, EC 2.4.3.7). Catalysed by N-acetylgalactosaminide alpha-2,6-sialyltransferase (sialyltransferase 7C): 139964309, 139979354, 139985129; N-acetylgalactosaminide alpha-2,6-sialyltransferase (sialyltransferase 7D): 139954607, 139959553, 139964810, 139979366; N-acetylgalactosaminide alpha-2,6-sialyltransferase (sialyltransferase 7E): 139980054, 139980251, 139985205; N-acetylgalactosaminide alpha-2,6-sialyltransferase (sialyltransferase 7F): 139985156.
GM1 => GD1a. CMP-N-acetylneuraminate + GM1 <=> CMP + GD1a (R05942, EC 2.4.3.2). Catalysed by beta-galactoside alpha-2,3-sialyltransferase (sialyltransferase 4B): 139962383, 139962479, 139962494.
GD1a => GT1aalpha. CMP-N-acetylneuraminate + GD1a <=> CMP + GT1aalpha (R05945). Catalysed by N-acetylgalactosaminide alpha-2,6-sialyltransferase (sialyltransferase 7F): 139985156.
GM1 => GM2. GM1 + H2O <=> GM2 + D-Galactose (R06010, EC 3.2.1.23). Catalysed by beta-galactosidase: 139958619, 139958663.
GM2 => GM3. GM2 + H2O <=> GM3 + N-Acetyl-D-galactosamine (R06004, EC 3.2.1.52). Catalysed by hexosaminidase: 139978303.
GD1b => GT1b. CMP-N-acetylneuraminate + GD1b <=> CMP + GT1b (R05949, EC 2.4.3.2). Catalysed by beta-galactoside alpha-2,3-sialyltransferase (sialyltransferase 4B): 139962383, 139962479, 139962494.
GT1b => GQ1balpha. CMP-N-acetylneuraminate + GT1b <=> CMP + GQ1balpha (R05951). Catalysed by N-acetylgalactosaminide alpha-2,6-sialyltransferase (sialyltransferase 7F): 139985156.

Other genes on the map:
139976509: MFS transporter, PAT family, solute carrier family 33 (acetyl-CoA transportor), member 1 [K03372; EC 2.3.1.-]
